UMP biosynthesis via de novo pathway in Rhabdobacter roseus

Class: Pyrimidine metabolism. Proteins placed by automatic annotation (unreviewed entries).

Sub-pathway: (S)-dihydroorotate from bicarbonate
Step 1 of 3: carbamoyl-phosphate synthase (glutamine-hydrolyzing) (EC 6.3.5.5); glutaminase (EC 3.5.1.2). Genes: carA (HNQ92_000502, A0A840TGN9)
  hydrogencarbonate + L-glutamine + 2 ATP + H2O = carbamoyl phosphate + L-glutamate + 2 ADP + phosphate + 2 H(+) [RHEA:18633]
  L-glutamine + H2O = L-glutamate + NH4(+) [RHEA:15889]
Step 2 of 3: aspartate carbamoyltransferase (EC 2.1.3.2). Genes: pyrB (HNQ92_003934, A0A840TR25)
  carbamoyl phosphate + L-aspartate = N-carbamoyl-L-aspartate + phosphate + H(+) [RHEA:20013]

Sub-pathway: orotate from (S)-dihydroorotate (quinone route)
Step 1 of 1: dihydroorotate dehydrogenase (quinone) (EC 1.3.5.2). Genes: pyrD (HNQ92_003268, A0A840TYZ8)
  (S)-dihydroorotate + a quinone = orotate + a quinol [RHEA:30187]

Sub-pathway: UMP from orotate
Step 1 of 2: orotate phosphoribosyltransferase (EC 2.4.2.10). Genes: pyrE (HNQ92_001627, A0A840TJC1)
  orotidine 5'-phosphate + diphosphate = orotate + 5-phospho-alpha-D-ribose 1-diphosphate [RHEA:10380]
Step 2 of 2: orotidine-5'-phosphate decarboxylase (EC 4.1.1.23). Genes: HNQ92_003951 (A0A840TPS7)
  orotidine 5'-phosphate + H(+) = UMP + CO2 [RHEA:11596]
